Predicted complex MUS81-ZNF622
Organism: Homo sapiens
Complex Portal accession: CPX-11488

Components:
- ZNF622 (Cytoplasmic 60S subunit biogenesis factor ZNF622, UniProt Q969S3)
- MUS81 (Structure-specific endonuclease subunit MUS81, UniProt Q96NY9)

hu.MAP: huMAP3_09050.1
Evidence: machine learning method evidence used in automatic assertion (ECO:0008004)